Etv4
Organism: Mus musculus (translated from human by orthology)
Evidence: text mining, prediction, high-throughput screens or automatic expansion of pathway diagrams; not curated as such by hand
Identifier: A2A5C3

Text-mined or predicted regulation:
1. Transcription factors without a cited paper, each regulates transcription of Etv4: Arid3a, Cdx2, Cebpd, E2f7, Foxk2, Foxp2, Hbp1, Ikzf1, Klf5, Lef1, Mbd1, Mybl2, Neurod1, Nfe2l2, Nr2f2, Nr2f6, Rxra, Sox13, Sp1, Sp4, Tcf7l2, Tfap4, Tgif2, Zbtb11, Zbtb7a, Zeb1, Zfp384, Zhx2, Zkscan1 [ReMap, DoRothEA confidence D]; Batf, Ccnt2, Chd2, E2f6, Fosl1, Gabpa, Gata1, Gata2, Hdac2, Hmgn3, Jun, Junb, Mafk, Max, Mxi1, Myc, Rad21, Sirt6, Smarca4, Smc3, Tal1, Tbp, Usf2, Yy1 [ENCODE-distal]; Cebpa, Ctcf, Prdm14, Stat1, Tfap2c [PAZAR, DoRothEA confidence D]; Egr1 [ENCODE-distal, PAZAR, ReMap, DoRothEA confidence B]; Ep300, Jund [ENCODE-distal, ENCODE-proximal]; Fos [ENCODE-distal, PAZAR, DoRothEA confidence D]; Fosl2 [JASPAR, ReMap, DoRothEA confidence C]; Foxa1 [ENCODE-proximal, PAZAR, DoRothEA confidence D]; Foxa2, Nfyb [ENCODE-proximal]; Gata3 [JASPAR, PAZAR, DoRothEA confidence C]; Hnf4a [ENCODE-proximal, PAZAR, ReMap, DoRothEA confidence B]; Hnf4g, Tcf4 [ENCODE-proximal, ReMap, DoRothEA confidence D]; Mitf [PAZAR, ReMap, DoRothEA confidence B]; Usf1 [ENCODE-distal, RegNetwork, TRED, DoRothEA confidence D]